Organism: Eragrostis curvula
Source: MapMan bin assignment (PLAZA 5.0)

NADH dehydrogenase-like (NDH) complex (37):
EJB05_01556, EJB05_03697, EJB05_04484, EJB05_04500, EJB05_06844, EJB05_07120, EJB05_07955, EJB05_08247, EJB05_08705, EJB05_08733, EJB05_09380, EJB05_12489, EJB05_13652, EJB05_18200, EJB05_18845, EJB05_18906, EJB05_20010, EJB05_20047, EJB05_21117, EJB05_24071, EJB05_24505, EJB05_25567, EJB05_34551, EJB05_36092, EJB05_37721,
EJB05_38543, EJB05_38657, EJB05_38683, EJB05_39794, EJB05_42506, EJB05_42525, EJB05_42982, EJB05_43995, EJB05_44045, EJB05_46755, EJB05_47371, EJB05_56218

Non-heme diiron quinol oxidase (1):
EJB05_40063

MapMan bin: Photosynthesis > photophosphorylation > chlororespiration
Identifier: 1.1.8
Parent bin: Photosynthesis > photophosphorylation
Child terms with annotated genes: Photosynthesis > photophosphorylation > chlororespiration > NADH dehydrogenase-like (NDH) complex (37); Photosynthesis > photophosphorylation > chlororespiration > non-heme diiron quinol oxidase (PTOX) (1)
